Organism: Caldibacillus thermoamylovorans SSBM, genome GCF_003096215.1 (Bacilli); 8 of 13 orthologous groups of one pathway present.

- PanB, Ketopantoate hydroxymethyltransferase (COG0413; EC 2.1.2.11): CQJ30_RS11280 (WP_108898189.1, 279 aa)
  (6R)-5,10-methylene-5,6,7,8-tetrahydrofolate + 3-methyl-2-oxobutanoate + H2O = 2-dehydropantoate + (6S)-5,6,7,8-tetrahydrofolate
- PanE, Ketopantoate reductase (COG1893; EC 1.1.1.169): CQJ30_RS07770 (WP_161522391.1, 293 aa), CQJ30_RS09960 (WP_108898075.1, 304 aa)
  (R)-pantoate + NADP(+) = 2-dehydropantoate + NADPH + H(+)
- PanD, Aspartate 1-decarboxylase (COG0853; EC 4.1.1.11): CQJ30_RS11270 (WP_108898188.1, 129 aa)
  L-aspartate + H(+) = beta-alanine + CO2
- PanC, Pantothenate synthetase (pantoate--beta-alanine ligase, AMP-forming) (COG0414; EC 6.3.2.1): CQJ30_RS11275 (WP_041902960.1, 285 aa)
  (R)-pantoate + beta-alanine + ATP = (R)-pantothenate + AMP + diphosphate + H(+)
- PanK, Pantothenate kinase (COG5146; EC 2.7.1.33): CQJ30_RS08960 (WP_108898004.1, 266 aa)
  (R)-pantothenate + ATP = (R)-4'-phosphopantothenate + ADP + H(+)
- CoaBC, Phosphopantothenoylcysteine synthetase (COG0452; EC 4.1.1.36;EC 6.3.2.5): CQJ30_RS08005 (WP_095141123.1, 399 aa)
  N-[(R)-4-phosphopantothenoyl]-L-cysteine + H(+) = (R)-4'-phosphopantetheine + CO2; (R)-4'-phosphopantothenate + L-cysteine + CTP = N-[(R)-4-phosphopantothenoyl]-L-cysteine + CMP + diphosphate + H(+)
- CoaD, Phosphopantetheine adenylyltransferase (COG0669; EC 2.7.7.3): CQJ30_RS07725 (WP_034769578.1, 162 aa)
  (R)-4'-phosphopantetheine + ATP + H(+) = 3'-dephospho-CoA + diphosphate
- CoaE, Dephospho-CoA kinase (COG0237; EC 2.7.1.24): CQJ30_RS13525 (WP_108898416.1, 199 aa)
  3'-dephospho-CoA + ATP = ADP + CoA + H(+)
Not found in this genome: GadA (COG0076), aPPS (COG1701), CoaA (COG1072), PoK (COG1829), CAB4 (COG1019)

Pathway or system: Pantothenate/CoA biosynthesis.
